Pathway: Galactose metabolism - Nocardia brasiliensis
KEGG pathway nbr00052
Organism: Nocardia brasiliensis (Prokaryotes > Bacteria > Actinomycetota > Nocardia)
Projected from a reference pathway through KEGG orthologs, so not all of it need apply to this organism.
Class: Metabolism > Carbohydrate metabolism

## UDP-Galf biosynthesis, UDP-Glc => UDP-Galf (module M01004, complete in this genome)
Step 1: UDP-glucose <=> UDP-alpha-D-galactose (R00291, EC 5.1.3.2). Catalysed by UDP-glucose 4-epimerase: O3I_014110, O3I_029670, O3I_038870, O3I_041325.
Step 2: UDP-alpha-D-galactose <=> UDP-alpha-D-galactofuranose (R00505, EC 5.4.99.9). Catalysed by UDP-galactopyranose mutase: O3I_000685.

## Galactose degradation, Leloir pathway, galactose => alpha-D-glucose-1P (module M00632, partly present)
Step 1: D-Galactose <=> alpha-D-Galactose (R10619, EC 5.1.3.3). Catalysed by aldose 1-epimerase: O3I_032835.
Step 2: alpha-D-Galactose => alpha-D-Galactose 1-phosphate. ATP + alpha-D-Galactose <=> ADP + alpha-D-Galactose 1-phosphate (R01092, EC 2.7.1.6). Catalysed by galactokinase: O3I_034290.
Step 3: alpha-D-Galactose 1-phosphate + UDP-glucose <=> UDP-alpha-D-galactose + D-Glucose 1-phosphate. Reaction R00955. No gene is listed for this step.
Step 4: UDP-alpha-D-galactose <=> UDP-glucose. Reaction R00291 (O3I_014110, O3I_029670, O3I_038870, O3I_041325), as in step 1 of module M01004.

## Further reactions
- D-Galactonate => 2-Dehydro-3-deoxy-D-galactonate. D-Galactonate <=> 2-Dehydro-3-deoxy-D-galactonate + H2O (R03033, EC 4.2.1.6). Catalysed by galactonate dehydratase: O3I_014775.
- D-Tagatose 6-phosphate <=> D-Tagatose 1,6-bisphosphate. D-Tagatose 6-phosphate + ATP <=> D-Tagatose 1,6-bisphosphate + ADP (R03236, EC 2.7.1.11). Catalysed by 6-phosphofructokinase 2: O3I_018015; ATP-dependent phosphofructokinase / diphosphate-dependent phosphofructokinase: O3I_031965.
- D-Tagatose 6-phosphate <=> D-Tagatose 1,6-bisphosphate. CTP + D-Tagatose 6-phosphate <=> CDP + D-Tagatose 1,6-bisphosphate (R03237, EC 2.7.1.11). Catalysed by 6-phosphofructokinase 2: O3I_018015.
- D-Tagatose 6-phosphate <=> D-Tagatose 1,6-bisphosphate. UTP + D-Tagatose 6-phosphate <=> UDP + D-Tagatose 1,6-bisphosphate (R03238, EC 2.7.1.11). Catalysed by 6-phosphofructokinase 2: O3I_018015.
- D-Tagatose 6-phosphate <=> D-Tagatose 1,6-bisphosphate. ITP + D-Tagatose 6-phosphate <=> IDP + D-Tagatose 1,6-bisphosphate (R03239, EC 2.7.1.11). Catalysed by 6-phosphofructokinase 2: O3I_018015.
- alpha-D-Glucose <=> alpha-D-Glucose 6-phosphate. ATP + alpha-D-Glucose <=> ADP + alpha-D-Glucose 6-phosphate (R01786, EC 2.7.1.2). Catalysed by glucokinase: O3I_023925; glucokinase: O3I_011425, O3I_038955, O3I_039370.
- Sucrose => D-Glucose + D-Fructose. Sucrose + H2O <=> D-Fructose + D-Glucose (R00801, EC 3.2.1.20). Catalysed by alpha-glucosidase: O3I_008625, O3I_029860.
- D-Glucose 1-phosphate <=> UDP-glucose. UTP + D-Glucose 1-phosphate <=> Diphosphate + UDP-glucose (R00289, EC 2.7.7.9). Catalysed by UTP--glucose-1-phosphate uridylyltransferase: O3I_011795, O3I_037460.
- D-Glucose 1-phosphate <=> alpha-D-Glucose 6-phosphate (R00959, EC 5.4.2.2). Catalysed by phosphoglucomutase: O3I_033825.

## Modules complete in this genome
- UDP-Galf biosynthesis, UDP-Glc => UDP-Galf (M01004)
